Butanoate metabolism - Microbacterium horticulturae
KEGG pathway mhot00650
Organism: Microbacterium horticulturae (Prokaryotes > Bacteria > Actinomycetota > Microbacterium)
The steps and any description are KEGG's general ones. This genome's genes are matched to them by orthology.
Only part of this genome's gene assignments is listed here.
Class: Metabolism > Carbohydrate metabolism

## Reactions
  4-Aminobutanoate <=> Succinate semialdehyde. 4-Aminobutanoate + 2-Oxoglutarate <=> Succinate semialdehyde + L-Glutamate (R01648, EC 2.6.1.19). Catalysed by 4-aminobutyrate aminotransferase / (S)-3-amino-2-methylpropionate transaminase / 5-aminovalerate transaminase: gabT (PU630_03805).
  Succinate <=> Fumarate. Quinone + Succinate <=> Hydroquinone + Fumarate (R02164, EC 1.3.5.1). Catalysed by succinate dehydrogenase flavoprotein subunit: sdhA (PU630_12000); succinate dehydrogenase cytochrome b subunit: sdhC (PU630_11990).
  Pyruvate => (S)-2-Acetolactate. (S)-2-Acetolactate + CO2 <=> 2 Pyruvate (R00226, EC 2.2.1.6). Catalysed by acetolactate synthase I/III small subunit: ilvN (PU630_09130).
